# External stimuli response > pathogen > pattern-triggered immunity (PTI) network > fungal elicitor response

Organism: Aegilops tauschii
Source: MapMan bin assignment (PLAZA 5.0)

External stimuli response > pathogen > pattern-triggered immunity (PTI) network > fungal elicitor response > CERK1-LYK5 chitin receptor complex (2):
AET6Gv21010100, AET7Gv20648100

External stimuli response > pathogen > pattern-triggered immunity (PTI) network > fungal elicitor response > chitin receptor protein kinase (CEBiP) (2):
AET4Gv20776100, AET5Gv20801500

External stimuli response > pathogen > pattern-triggered immunity (PTI) network > fungal elicitor response > protein kinase (PBL27/RLCK185) (5):
AET2Gv20151200 AET2Gv20234000 AET2Gv20646200 AET3Gv20402800 AET3Gv21029600

Identifier: 26.9.1.2
Parent bin: External stimuli response > pathogen > pattern-triggered immunity (PTI) network
Child terms with annotated genes: External stimuli response > pathogen > pattern-triggered immunity (PTI) network > fungal elicitor response > CERK1-LYK5 chitin receptor complex (2); External stimuli response > pathogen > pattern-triggered immunity (PTI) network > fungal elicitor response > chitin receptor protein kinase (CEBiP) (2); External stimuli response > pathogen > pattern-triggered immunity (PTI) network > fungal elicitor response > protein kinase (PBL27/RLCK185) (5)
